UMP biosynthesis via de novo pathway in Halococcus saccharolyticus DSM 5350

Class: Pyrimidine metabolism. Proteins placed by automatic annotation (unreviewed entries).

Sub-pathway: (S)-dihydroorotate from bicarbonate
Step 1 of 3: carbamoyl-phosphate synthase (glutamine-hydrolyzing) (EC 6.3.5.5); glutaminase (EC 3.5.1.2). Genes: carA (C449_11258, M0MI46)
  hydrogencarbonate + L-glutamine + 2 ATP + H2O = carbamoyl phosphate + L-glutamate + 2 ADP + phosphate + 2 H(+) [RHEA:18633]
  L-glutamine + H2O = L-glutamate + NH4(+) [RHEA:15889]
Step 1 of 3: carbamoyl-phosphate synthase (glutamine-hydrolyzing) (EC 6.3.5.5); carbamoyl-phosphate synthase (ammonia) (EC 6.3.4.16). Genes: carB (C449_10883, M0MHZ4)
  hydrogencarbonate + L-glutamine + 2 ATP + H2O = carbamoyl phosphate + L-glutamate + 2 ADP + phosphate + 2 H(+) [RHEA:18633]
  hydrogencarbonate + NH4(+) + 2 ATP = carbamoyl phosphate + 2 ADP + phosphate + 2 H(+) [RHEA:18029]
Step 2 of 3: aspartate carbamoyltransferase (EC 2.1.3.2). Genes: pyrB (C449_08674, M0MH88)
  carbamoyl phosphate + L-aspartate = N-carbamoyl-L-aspartate + phosphate + H(+) [RHEA:20013]
Step 3 of 3: dihydroorotase (EC 3.5.2.3). Genes: pyrC (C449_14792, M0MFP1)
  (S)-dihydroorotate + H2O = N-carbamoyl-L-aspartate + H(+) [RHEA:24296]

Sub-pathway: orotate from (S)-dihydroorotate (quinone route)
Step 1 of 1: dihydroorotate dehydrogenase (quinone) (EC 1.3.5.2). Genes: pyrD (C449_14397, M0MBQ0)
  (S)-dihydroorotate + a quinone = orotate + a quinol [RHEA:30187]

Sub-pathway: UMP from orotate
Step 1 of 2: orotate phosphoribosyltransferase (EC 2.4.2.10). Genes: pyrE (C449_17007, M0MCP9)
  orotidine 5'-phosphate + diphosphate = orotate + 5-phospho-alpha-D-ribose 1-diphosphate [RHEA:10380]
Step 2 of 2: orotidine-5'-phosphate decarboxylase (EC 4.1.1.23). Genes: pyrF (C449_15702, M0MDM4)
  orotidine 5'-phosphate + H(+) = UMP + CO2 [RHEA:11596]
